EMBL GEMs Corynebacterium bovis DSM 20582 CIP 54 80: Glutamate metabolism
Organism: Corynebacterium bovis DSM 20582 CIP 54 80
3 reactions and 4 genes.
The model file names no subsystems; reactions are grouped by the subsystem or pathway that their identifiers have in BiGG, VMH, KEGG or MetaCyc, so a group may be only a fragment of its pathway.

1. Glutaminase, EC 6.3.5.5
   L-Glutamine + H2O => L-Glutamate + Ammonium  (cytosol)
   Genes: CXF46_RS06320 [WP_010264876_1]

2. Glutamate dehydrogenase (NADP), EC 1.4.1.4
   L-Glutamate + H2O + NADP+ <=> 2-Oxoglutarate + H+ + NADPH + Ammonium  (cytosol)
   Genes: WP_010267586.1

3. Glutamate synthase (NADPH), EC 1.4.1.13
   2-Oxoglutarate + L-Glutamine + H+ + NADPH => 2 L-Glutamate + NADP+  (cytosol)
   Genes: WP_010271389.1 and WP_010271392.1

Genes: WP_010267586.1, CXF46_RS06320, WP_010271389.1, WP_010271392.1